UDP-alpha-D-glucuronate biosynthesis in Roseospira visakhapatnamensis

Class: Nucleotide-sugar biosynthesis. Proteins placed by automatic annotation (unreviewed entries).

Sub-pathway: UDP-alpha-D-glucuronate from UDP-alpha-D-glucose
Step 1 of 1: UDP-glucose 6-dehydrogenase (EC 1.1.1.22). Genes: GGD89_001205 (A0A7W6RBX5)
  UDP-alpha-D-glucose + 2 NAD(+) + H2O = UDP-alpha-D-glucuronate + 2 NADH + 3 H(+) [RHEA:23596]
